A KEGG organism pathway
Organism: Actinomyces weissii (Prokaryotes > Bacteria > Actinomycetota > Actinomyces)
Projected from a reference pathway through KEGG orthologs, so not all of it need apply to this organism.

Reaction sequence 1
Step 1: D-Glucose 1-phosphate => dTDP-glucose. dTTP + D-Glucose 1-phosphate <=> Diphosphate + dTDP-glucose (R02328, EC 2.7.7.24). Catalysed by glucose-1-phosphate thymidylyltransferase: rfbA (JG540_08035).
Step 2: dTDP-glucose => dTDP-4-oxo-6-deoxy-D-glucose. dTDP-glucose <=> dTDP-4-oxo-6-deoxy-D-glucose + H2O (R06513, EC 4.2.1.46). Catalysed by dTDP-glucose 4,6-dehydratase: rfbB (JG540_08145).
Step 3: dTDP-4-oxo-6-deoxy-D-glucose <=> dTDP-4-dehydro-beta-L-rhamnose (R06514, EC 5.1.3.13). Catalysed by dTDP-4-dehydrorhamnose 3,5-epimerase/reductase: JG540_08070.
Step 4: dTDP-4-dehydro-beta-L-rhamnose => dTDP-L-rhamnose. dTDP-L-rhamnose + NADP+ <=> dTDP-4-dehydro-beta-L-rhamnose + NADPH + H+ (R02777, EC 1.1.1.133). Catalysed by dTDP-4-dehydrorhamnose 3,5-epimerase/reductase: JG540_08070.

Further reactions
- dTDP-6-deoxy-beta-L-talose <=> dTDP-L-rhamnose (R10279, EC 5.1.3.25). Catalysed by dTDP-L-rhamnose 4-epimerase: JG540_08105.

Name of this pathway: Polyketide sugar unit biosynthesis - Actinomyces weissii
KEGG pathway awe00523
Class: Metabolism > Metabolism of terpenoids and polyketides

Modules complete in this genome
- dTDP-L-Rha biosynthesis, Glc-1P => dTDP-L-Rha (M00793)
